Efferocytosis - Pelosinus sp. UFO1
KEGG pathway puf04148
Organism: Pelosinus sp. UFO1 (Prokaryotes > Bacteria > other Bacillota > Pelosinus)
The steps and any description are KEGG's general ones. This genome's genes are matched to them by orthology.
Class: Cellular Processes > Transport and catabolism

Genes:
- UFO1_4724: arginase [K01476; EC 3.5.3.1]
- UFO1_4334: Lysine decarboxylase [K01581; EC 4.1.1.17]
